Pathway: mRNA surveillance pathway - Spironucleus salmonicida
KEGG pathway ssao03015
Organism: Spironucleus salmonicida (Eukaryotes > Protists > Metamonada > Diplomonads)
The steps and any description are KEGG's general ones. This genome's genes are matched to them by orthology.
Only part of this genome's gene assignments is listed here.
Class: Genetic Information Processing > Translation

Interactions and regulation (reference wiring, genes placed by orthology)
  Key: -> activation, -| inhibition, => induced expression, =| repressed expression, --- binding, -+- dissociation, ..> indirect effect, -/- lost interaction, ... state change.
  SS50377_22146 --- SS50377_21020 group (SS50377_21020, SS50377_25500, SS50377_27629, SS50377_28004)

Genes
  SS50377_22680 (94296703): mRNA (guanine-N7-)-methyltransferase [K00565; EC 2.1.1.56]
  SS50377_21785 (94295808): peptide chain release factor subunit 1 [K03265]
  SS50377_27436 (94301459): peptide chain release factor subunit 3 [K03267]
  SS50377_23337 (94297360): serine/threonine-protein phosphatase 2A regulatory subunit A [K03456]
  SS50377_26682 (94300705): serine/threonine-protein phosphatase 2A regulatory subunit A [K03456]
  SS50377_22097 (94296120): serine/threonine-protein phosphatase 2A regulatory subunit B [K04354]
  SS50377_23387 (94297410): serine/threonine-protein phosphatase 2A regulatory subunit B [K04354]
  SS50377_23921 (94297944): serine/threonine-protein phosphatase 2A catalytic subunit [K04382; EC 3.1.3.16]
  SS50377_25136 (94299159): serine/threonine-protein phosphatase 2A catalytic subunit [K04382; EC 3.1.3.16]
  SS50377_25275 (94299298): serine/threonine-protein phosphatase 2A catalytic subunit [K04382; EC 3.1.3.16]
  SS50377_26520 (94300543): serine/threonine-protein phosphatase 2A catalytic subunit [K04382; EC 3.1.3.16]
  SS50377_21020 (94295043): serine/threonine-protein phosphatase PP1 catalytic subunit [K06269; EC 3.1.3.16]
  SS50377_25500 (94299523): serine/threonine-protein phosphatase PP1 catalytic subunit [K06269; EC 3.1.3.16]
  SS50377_27629 (94301652): serine/threonine-protein phosphatase PP1 catalytic subunit [K06269; EC 3.1.3.16]
  SS50377_28004 (94302027): serine/threonine-protein phosphatase PP1 catalytic subunit [K06269; EC 3.1.3.16]
  SS50377_28324 (94302347): protein pelota [K06965]
  SS50377_22135 (94296158): serine/threonine-protein phosphatase 2A regulatory subunit B'' [K11583]
  SS50377_24930 (94298953): serine/threonine-protein phosphatase 2A regulatory subunit B' [K11584]
  SS50377_22200 (94296223): ATP-dependent RNA helicase UAP56/SUB2 [K12812; EC 5.6.2.7]
  SS50377_23252 (94297275): ATP-dependent RNA helicase [K13025; EC 5.6.2.7]
  SS50377_22146 (94296169): cleavage and polyadenylation specificity factor subunit 3 [K14403; EC 3.1.27.-]
  SS50377_23725 (94297748): ATP-dependent RNA helicase DDX19/DBP5 [K18655; EC 5.6.2.7]
